Candida caseinolytica NRRL Y-17796 (Canca1)
===========================================

Carbohydrate-active enzymes of this genome, by CAZy family (JGI protein ids).
Taxonomy ID: 767744
Lineage: cellular organisms; Eukaryota; Opisthokonta; Fungi; Dikarya; Ascomycota; saccharomyceta; Saccharomycotina; Trigonopsidomycetes; Trigonopsidales; Trigonopsidaceae; Tortispora; Tortispora caseinolytica
PMID: 27535936
Glycoside Hydrolases (GH) in 47 proteins; GlycosylTransferases (GT) in 61 proteins; Carbohydrate Esterases (CE) in 2 proteins; Auxiliary Activitys (AA) in 4 proteins; Carbohydrate-Binding Modules (CBM) in 7 proteins

GH3 (1): 53077
GH5 (3): 30289; 2583; 57550
GH13+GH133 (1): 2729
GH15 (1): 128922
GH16 (5): 456; 121283; 2927; 30717; 11590
GH17 (2): 30087; 17528
GH18 (3): 74385; 93744; 42315
GH18+CBM19 (1): 30032
GH31 (2): 121614; 31259
GH37 (1): 24863
GH38 (1): 96681
GH47 (2): 1221; 17337
GH63 (1): 141252
GH65 (1): 66271
GH72 (5): 18637; 18983; 13023; 25698; 144940
GH72+CBM43 (1): 760
GH76 (2): 24815; 121740
GH81 (4): 145024; 19918; 20633; 20340
GH125 (1): 138332
GH132 (1): 13337
GHnc (5): 23132; 16899; 18009; 84856; 1241
GT1 (3): 26867; 16403; 3369
GT2 (6): 72581; 21484; 26699; 31815; 65312; 27196
GT3 (1): 134329
GT4 (4): 83972; 30449; 30605; 57066
GT8 (2): 56202; 2094
GT15 (5): 303; 20644; 125649; 27276; 58721
GT20 (3): 57313; 17121; 4083
GT21 (1): 22542
GT22 (4): 2246; 58493; 42856; 30558
GT24 (1): 17832
GT32 (2): 28695; 109
GT34 (3): 21363; 13620; 4057
GT39 (3): 73610; 56361; 31708
GT48 (1): 759
GT50 (1): 26796
GT57 (2): 72644; 2728
GT58 (1): 45736
GT59 (1): 3817
GT62 (3): 64035; 127969; 4231
GT66 (1): 73409
GT76 (1): 25027
GT90 (12): 2109; 31407; 57719; 32359; 12564; 16349; 131356; 14770; 11337; 139502; 27845; 17823
CE4 (2): 20445; 24252
AA1 (1): 42935
AA2 (1): 32495
AA6 (2): 90559; 30755
CBM18+GH16 (1): 132468
CBM21 (1): 29879
CBM48 (2): 15538; 122845
CBM48+GH13 (1): 3046